Organism: Rattus norvegicus

Ligands in cell-cell communication lists:
1. [this receptor]: listed by ConnectomeDB2025; inferred from the human pair; PMID 15905546

Receptor: Ly9